Organism: Ahniella affigens D13, genome GCF_003015185.1 (Gammaproteobacteria); 21 of 21 orthologous groups of one pathway present.

- RpsA, Ribosomal protein S1 (COG0539): C7S18_RS05125 (WP_106890548.1, 555 aa)
- RpsB, Ribosomal protein S2 (COG0052): C7S18_RS16405 (WP_106892588.1, 305 aa)
- RpsC, Ribosomal protein S3 (COG0092): C7S18_RS16120 (WP_106892540.1, 251 aa)
- RpsD, Ribosomal protein S4 or related protein (COG0522): C7S18_RS16035 (WP_106892523.1, 208 aa)
- RpsE, Ribosomal protein S5 (COG0098): C7S18_RS16065 (WP_106892529.1, 171 aa)
- RpsF, Ribosomal protein S6 (COG0360): C7S18_RS22450 (WP_106893679.1, 128 aa)
- RpsG, Ribosomal protein S7 (COG0049): C7S18_RS16170 (WP_106892550.1, 155 aa)
- RpsH, Ribosomal protein S8 (COG0096): C7S18_RS16080 (WP_106892532.1, 131 aa)
- RpsI, Ribosomal protein S9 (COG0103): C7S18_RS02590 (WP_106890076.1, 130 aa)
- RpsJ, Ribosomal protein S10 (COG0051): C7S18_RS16155 (WP_106892547.1, 103 aa)
- RpsK, Ribosomal protein S11 (COG0100): C7S18_RS16040 (WP_106892524.1, 133 aa)
- RpsL, Ribosomal protein S12 (COG0048): C7S18_RS16175 (WP_106894065.1, 124 aa)
- RpsM, Ribosomal protein S13 (COG0099): C7S18_RS16045 (WP_106892525.1, 118 aa)
- RpsN, Ribosomal protein S14 (COG0199): C7S18_RS16085 (WP_106892533.1, 101 aa)
- RpsO, Ribosomal protein S15P/S13E (COG0184): C7S18_RS05990 (WP_106890703.1, 89 aa)
- RpsP, Ribosomal protein S16 (COG0228): C7S18_RS02770 (WP_106890110.1, 83 aa)
- RpsQ, Ribosomal protein S17 (COG0186): C7S18_RS16105 (WP_106892537.1, 86 aa)
- RpsR, Ribosomal protein S18 (COG0238): C7S18_RS22455 (WP_106894151.1, 77 aa)
- RpsS, Ribosomal protein S19 (COG0185): C7S18_RS16130 (WP_106892542.1, 92 aa)
- RpsT, Ribosomal protein S20 (COG0268): C7S18_RS13845 (WP_106892126.1, 87 aa)
- RpsU, Ribosomal protein S21 (COG0828): C7S18_RS21990 (WP_106894143.1, 71 aa)

Pathway or system: Ribosome 30S subunit.
